Organism: Eucalyptus grandis
Source: MapMan bin assignment (PLAZA 5.0)

Catalytic component NAA10 (1):
LOC104421888

Auxiliary component NAA15 (1):
- LOC104449853 (N-terminal acetyltransferase A complex auxiliary subunit NAA15)

MapMan bin: Protein modification > acetylation > NatA N-terminal acetylase complex
Identifier: 18.2.1
Parent bin: Protein modification > acetylation
Child terms with annotated genes: Protein modification > acetylation > NatA N-terminal acetylase complex > catalytic component NAA10 (1); Protein modification > acetylation > NatA N-terminal acetylase complex > auxiliary component NAA15 (1)
